Organism: Brassica rapa
Source: MapMan bin assignment (PLAZA 5.0)

Genes assigned to this bin (3):
- BraA03t15722Z
- BraA05t20544Z
- BraA09t40464Z

MapMan bin: Protein biosynthesis > organelle machinery > translation termination > peptide chain release factor (PrfB)
Identifier: 17.7.5.2
Parent bin: Protein biosynthesis > organelle machinery > translation termination
